Pathway: Naphthalene degradation - Xenorhabdus taiwanensis
KEGG pathway xta00626
Organism: Xenorhabdus taiwanensis (Prokaryotes > Bacteria > Enterobacteria > Xenorhabdus)
Genes are placed on KEGG's reference pathway by orthology. The organism may not use every step.
Only part of this genome's gene assignments is listed here.
Class: Metabolism > Xenobiotics biodegradation and metabolism

Reactions
- 1-Hydroxymethylnaphthalene => 1-Naphthaldehyde. 1-Hydroxymethylnaphthalene + NAD+ <=> 1-Naphthaldehyde + NADH + H+ (R06917, EC 1.1.1.1). Catalysed by S-(hydroxymethyl)glutathione dehydrogenase / alcohol dehydrogenase: frmA (TCT1_15800); acetaldehyde dehydrogenase / alcohol dehydrogenase: adhE (TCT1_18590).
- (2-Naphthyl)methanol => 2-Naphthaldehyde. (2-Naphthyl)methanol + NAD+ <=> 2-Naphthaldehyde + NADH + H+ (R06927, EC 1.1.1.1). Catalysed by S-(hydroxymethyl)glutathione dehydrogenase / alcohol dehydrogenase: frmA; acetaldehyde dehydrogenase / alcohol dehydrogenase: adhE.
